# Pyruvate metabolism - Anaplasma marginale Florida
KEGG pathway amf00620
Organism: Anaplasma marginale Florida (Prokaryotes > Bacteria > Alphaproteobacteria > Anaplasma)
Genes are placed on KEGG's reference pathway by orthology. The organism may not use every step.
Class: Metabolism > Carbohydrate metabolism

## Pyruvate oxidation, pyruvate => acetyl-CoA (module M00307, complete in this genome)
1) Pyruvate + Thiamin diphosphate => 2-(alpha-Hydroxyethyl)thiamine diphosphate. Pyruvate + Thiamin diphosphate <=> 2-(alpha-Hydroxyethyl)thiamine diphosphate + CO2 (R00014, EC 1.2.4.1). Catalysed by pyruvate dehydrogenase E1 component subunit alpha: pdhA (AMF_071); pyruvate dehydrogenase E1 component subunit beta: pdhB (AMF_1025).
2) 2-(alpha-Hydroxyethyl)thiamine diphosphate + Enzyme N6-(lipoyl)lysine <=> [Dihydrolipoyllysine-residue acetyltransferase] S-acetyldihydrolipoyllysine + Thiamin diphosphate (R03270, EC 1.2.4.1). Catalysed by pyruvate dehydrogenase E1 component subunit alpha: pdhA; pyruvate dehydrogenase E1 component subunit beta: pdhB.
3) [Dihydrolipoyllysine-residue acetyltransferase] S-acetyldihydrolipoyllysine <=> Acetyl-CoA + Enzyme N6-(dihydrolipoyl)lysine. Acetyl-CoA + Enzyme N6-(dihydrolipoyl)lysine <=> CoA + [Dihydrolipoyllysine-residue acetyltransferase] S-acetyldihydrolipoyllysine (R02569, EC 2.3.1.12). Catalysed by pyruvate dehydrogenase E2 component (dihydrolipoyllysine-residue acetyltransferase): pdhC (AMF_900).
Alternative to steps 1-3: Pyruvate => Acetyl-CoA. Pyruvate + CoA + NAD+ <=> Acetyl-CoA + CO2 + NADH + H+ (R00209, EC 1.2.1.104). Catalysed by pyruvate dehydrogenase E1 component subunit alpha: pdhA; pyruvate dehydrogenase E1 component subunit beta: pdhB; dihydrolipoyl dehydrogenase: pdhD (AMF_156), lpdA (AMF_591); pyruvate dehydrogenase E2 component (dihydrolipoyllysine-residue acetyltransferase): pdhC.
4) Enzyme N6-(dihydrolipoyl)lysine <=> Enzyme N6-(lipoyl)lysine. Enzyme N6-(dihydrolipoyl)lysine + NAD+ <=> Enzyme N6-(lipoyl)lysine + NADH + H+ (R07618, EC 1.8.1.4). Catalysed by dihydrolipoyl dehydrogenase: pdhD, lpdA.

## CAM (Crassulacean acid metabolism), light (module M00169, complete in this genome)
1) (S)-Malate <=> Pyruvate + CO2. (S)-Malate + NADP+ <=> Pyruvate + CO2 + NADPH + H+ (R00216, EC 1.1.1.40). Catalysed by malate dehydrogenase (oxaloacetate-decarboxylating)(NADP+): maeB (AMF_020).
2) Pyruvate <=> Phosphoenolpyruvate. ATP + Pyruvate + Orthophosphate <=> AMP + Phosphoenolpyruvate + Diphosphate (R00206, EC 2.7.9.1). Catalysed by pyruvate, orthophosphate dikinase: ppdK (AMF_145).

## Further reactions
Oxaloacetate <=> (S)-Malate. (S)-Malate + NAD+ <=> Oxaloacetate + NADH + H+ (R00342, EC 1.1.1.37). Catalysed by malate dehydrogenase: mdh (AMF_421).
(S)-Malate <=> Fumarate. (S)-Malate <=> Fumarate + H2O (R01082, EC 4.2.1.2). Catalysed by fumarate hydratase, class II: fumC (AMF_718).

## Modules complete in this genome
Pyruvate oxidation, pyruvate => acetyl-CoA (M00307)
CAM (Crassulacean acid metabolism), light (M00169)
